AGORA2 Bacteroides stercoris ERR2230124, a genome-scale metabolic model of Bacteroides stercoris ERR2230124: subsystems with one or two reactions

Aminobenzoate degradation
1. 4-Nitrophenyl phosphate phosphohydrolase, EC 3.1.3.1, 3.1.3.2, 3.1.3.41
   4-nitrophenyl phosphate(2-) + Water -> proton + hydrogenphosphate + 4-Hydroxynitrobenzene, p-Nitrophenol  (cytosol)
   Genes: ERR2230124.contigs.RAST.CDS.1570 or ERR2230124.contigs.RAST.CDS.2690 or ERR2230124.contigs.RAST.CDS.2998

Phosphonate and phosphinate metabolism
1. 2 aminoethylphosphonate pyruvate transaminase, EC 2.6.1.37
   (2-Aminoethyl)phosphonate + Pyruvate -> L-alanine + Phosphonoacetaldehyde  (cytosol)
   Genes: ERR2230124.contigs.RAST.CDS.109

Glutathione metabolism
1. Alanyl Aminopeptidase (Cys-Gly), EC 3.4.11.1, 3.4.11.2, 3.4.11.23, 3.4.13.-, 3.4.13.18
   L-cysteinylglycine + Water -> L-cysteine + Glycine  (cytosol)
   Genes: (ERR2230124.contigs.RAST.CDS.1342 or ERR2230124.contigs.RAST.CDS.335) or (ERR2230124.contigs.RAST.CDS.1819 or ERR2230124.contigs.RAST.CDS.1409)
2. glutathione disulfide reductase, EC 1.8.1.7
   2 Reduced glutathione + Nicotinamide adenine dinucleotide phosphate <-> Oxidized glutathione + proton + Nicotinamide adenine dinucleotide phosphate - reduced  (cytosol)

Beta-alanine metabolism
1. Aspartate 1-Decarboxylase, EC 4.1.1.11, 4.1.1.15
   L-aspartate + proton -> beta-alanine + Carbon dioxide  (cytosol)
   Genes: ERR2230124.contigs.RAST.CDS.2905

Butanoate metabolism
1. Butyrate kinase, reversible, EC 2.7.2.7
   ATP + Butyrate <-> ADP + Butanoyl phosphate  (cytosol)
   Genes: ERR2230124.contigs.RAST.CDS.1271
2. Phosphate butyryltransferase (EC 2.3.1.19)
   Butanoyl-CoA + hydrogenphosphate <-> Butanoyl phosphate + Coenzyme A  (cytosol)
   Genes: ERR2230124.contigs.RAST.CDS.1270

Benzoate degradation
1. 4-carboxymuconolactone decarboxylase, EC 4.1.1.44
   2-Carboxy-2,5-dihydro-5-oxofuran-2-acetate + proton -> 5-Oxo-4,5-dihydrofuran-2-acetate + Carbon dioxide  (cytosol)
   Genes: ERR2230124.contigs.RAST.CDS.2116

Heme synthesis
1. Coproporphyrinogen Oxidase (O2 Required), EC 1.3.3.3
   Coproporphyrinogen III + 2 proton + O2 -> 2 Carbon dioxide + 2 Water + Protoporphyrinogen IX  (cytosol)
   Genes: ERR2230124.contigs.RAST.CDS.2977

Nucleotide sugar metabolism
1. Glucose-1-Phosphate Thymidylyltransferase, EC 2.7.7.24
   dTTP + D-Glucose 1-phosphate + proton -> dTDP-glucose(2-) + Diphosphate  (cytosol)
   Genes: ERR2230124.contigs.RAST.CDS.3288
2. DTDPglucose 4, 6-Dehydratase, EC 4.2.1.46
   dTDP-glucose(2-) -> dTDP-4-dehydro-6-deoxy-alpha-D-glucose(2-) + Water  (cytosol)
   Genes: ERR2230124.contigs.RAST.CDS.3289

tRNA Charging
1. Glutamyl-tRNA synthetase, EC 6.1.1.17
   ATP + L-glutamate + tRNA (Glu) -> AMP + L-Glutamyl-tRNA(Glu) + Diphosphate  (cytosol)
   Genes: ERR2230124.contigs.RAST.CDS.1299

Tetrahydrobiopterin metabolism
1. GTP Cyclohydrolase I, EC 3.5.4.16
   GTP + Water -> 7,8-dihydroneopterin 3-triphosphate(4-) + Formate + proton  (cytosol)
   Genes: ERR2230124.contigs.RAST.CDS.3016

Miscellaneous
1. Carboxylic Acid Dissociation, EC 4.2.1.1
   Carbon dioxide + Water <-> proton + Bicarbonate  (cytosol)
   Genes: ERR2230124.contigs.RAST.CDS.2086

Drug metabolism
1. H+/K+ Gastric/Non-Gastric P-ATPase And ABC ATPase, periplasmatic, EC 3.6.3.10, 3.6.3.12
   ATP [cytosol] + Water [cytosol] + potassium [periplasm] -> ADP [cytosol] + proton [periplasm] + potassium [cytosol] + hydrogenphosphate [cytosol]
2. Beta-2-1 fructan degradation, extracellular, periplasmatic
   4 Water + Kestopentaose (4 fru, 1 glc inulin-type fructo-oligosaccharide) -> 4 D-Fructose + D-glucose  (periplasm)

Squalene and cholesterol synthesis
1. Isopentenyl-Diphosphate D-Isomerase, EC 5.3.3.2
   Isopentenyl diphosphate <-> Dimethylallyl diphosphate  (cytosol)
   Genes: ERR2230124.contigs.RAST.CDS.3156 or ERR2230124.contigs.RAST.CDS.2983

Glyoxylate and dicarboxylate metabolism
1. lacaldehyde reductase (S-propane-1,2-diol forming), EC 1.1.1.77
   proton + (S)-lactaldehyde + Nicotinamide adenine dinucleotide - reduced <-> (S)-propane-1,2-diol + Nicotinamide adenine dinucleotide  (cytosol)
   Genes: ERR2230124.contigs.RAST.CDS.2625
2. Phosphoglycolate Phosphatase, EC 3.1.3.18
   2-phosphonatoglycolate(3-) + Water -> glycolate + hydrogenphosphate  (cytosol)
   Genes: ERR2230124.contigs.RAST.CDS.3149 or ERR2230124.contigs.RAST.CDS.2900

Aminophosphonate metabolism
1. phosphonoacetaldehyde hydrolase, EC 3.11.1.1
   Water + Phosphonoacetaldehyde -> Acetaldehyde + hydrogenphosphate  (cytosol)
   Genes: ERR2230124.contigs.RAST.CDS.108

Oxidative phosphorylation
1. Inorganic Diphosphatase, EC 3.6.1.1
   Water + Diphosphate -> proton + 2 hydrogenphosphate  (cytosol)
2. Inorganic Triphosphatase, EC 3.6.1.25
   Water + triphosphate(5-) -> proton + hydrogenphosphate + Diphosphate  (cytosol)

Others
1. NADPH protein-disulfide oxidoreductase
   Nicotinamide adenine dinucleotide phosphate + Protein dithiol <-> proton + Nicotinamide adenine dinucleotide phosphate - reduced + Protein disulfide  (cytosol)
   Genes: ERR2230124.contigs.RAST.CDS.1776
2. Peptide-methionine thioredoxin-disulfide S-oxidoreductase
   Water + Peptide-L-methionine + Oxidized thioredoxin <-> Peptide-L-methionine (R)-S-oxide + Reduced thioredoxin  (cytosol)
   Genes: ERR2230124.contigs.RAST.CDS.3339

Sulfur metabolism
1. Sulfate adenyltransferase, EC 2.7.7.4
   ATP + GTP + Water + sulfate -> 5-adenylyl sulfate(2-) + GDP + hydrogenphosphate + Diphosphate  (cytosol)
   Genes: ERR2230124.contigs.RAST.CDS.1888 and ERR2230124.contigs.RAST.CDS.1889
2. Thioredoxin reductase (EC 1.8.1.9)
   proton + Nicotinamide adenine dinucleotide phosphate - reduced + Oxidized thioredoxin <-> Nicotinamide adenine dinucleotide phosphate + Reduced thioredoxin  (cytosol)
   Genes: ERR2230124.contigs.RAST.CDS.1263

ROS detoxification
1. Superoxide Dismutase, EC 1.15.1.1
   2 proton + 2 superoxide -> Hydrogen peroxide + O2  (cytosol)
   Genes: ERR2230124.contigs.RAST.CDS.319
2. hydrogen peroxide reductase (thioredoxin), EC 1.11.1.7
   Hydrogen peroxide + Reduced thioredoxin -> 2 Water + Oxidized thioredoxin  (cytosol)
   Genes: ERR2230124.contigs.RAST.CDS.295 or ERR2230124.contigs.RAST.CDS.1945